Pathway: Vitamin B6 metabolism - Nymphaea colorata (blue-petal water lily)
KEGG pathway ncol00750
Organism: Nymphaea colorata (blue-petal water lily) (Eukaryotes > Plants > Basal angiosperms > Water-lily family)
Genes are placed on KEGG's reference pathway by orthology. The organism may not use every step.
Class: Metabolism > Metabolism of cofactors and vitamins

[Reactions]
* 2-Oxo-3-hydroxy-4-phosphobutanoate <=> O-Phospho-4-hydroxy-L-threonine. O-Phospho-4-hydroxy-L-threonine + 2-Oxoglutarate <=> 2-Oxo-3-hydroxy-4-phosphobutanoate + L-Glutamate (R05085, EC 2.6.1.52). Catalysed by phosphoserine aminotransferase: 116261683, 116253814.
* Pyridoxine phosphate => Pyridoxal phosphate. Pyridoxine phosphate + Oxygen <=> Hydrogen peroxide + Pyridoxal phosphate (R00278, EC 1.4.3.5). Catalysed by pyridoxamine 5'-phosphate oxidase: 116259968; pyridoxal 5'-phosphate synthase / NAD(P)H-hydrate epimerase: 116259414.
* D-Ribose 5-phosphate + D-Glyceraldehyde 3-phosphate + L-Glutamine => Pyridoxal phosphate. D-Ribose 5-phosphate + D-Glyceraldehyde 3-phosphate + L-Glutamine <=> Pyridoxal phosphate + L-Glutamate + 3 H2O + Orthophosphate (R10089, EC 4.3.3.6). Catalysed by pyridoxal 5'-phosphate synthase pdxS subunit: 116256064; pyridoxal 5'-phosphate synthase pdxT subunit: 116250345.
* O-Phospho-4-hydroxy-L-threonine => 4-Hydroxy-L-threonine. O-Phospho-4-hydroxy-L-threonine + H2O <=> 4-Hydroxy-L-threonine + Orthophosphate (R05086, EC 4.2.3.1). Catalysed by threonine synthase: 116257532.
* Pyridoxine <=> Pyridoxal. Pyridoxine + NADP+ <=> Pyridoxal + NADPH + H+ (R01708, EC 1.1.1.65). Catalysed by pyridoxine 4-dehydrogenase: 116261847.
* Pyridoxal => Pyridoxal phosphate. ATP + Pyridoxal <=> ADP + Pyridoxal phosphate (R00174, EC 2.7.1.35). Catalysed by pyridoxine kinase: 116264849.
* Pyridoxal phosphate => Pyridoxal. Pyridoxal phosphate + H2O <=> Pyridoxal + Orthophosphate (R00173, EC 3.1.3.74). Catalysed by pyridoxal phosphate phosphatase PHOSPHO2: 116255618, 116258654.
* Pyridoxine <=> Pyridoxal. Pyridoxine + Oxygen <=> Pyridoxal + Hydrogen peroxide (R01711, EC 1.4.3.5). Catalysed by pyridoxamine 5'-phosphate oxidase: 116259968; pyridoxal 5'-phosphate synthase / NAD(P)H-hydrate epimerase: 116259414.
* Pyridoxine => Pyridoxine phosphate. ATP + Pyridoxine <=> ADP + Pyridoxine phosphate (R01909, EC 2.7.1.35). Catalysed by pyridoxine kinase: 116264849.
* Pyridoxine phosphate => Pyridoxine. Pyridoxine + Orthophosphate <=> Pyridoxine phosphate + H2O (R01911, EC 3.1.3.74). Catalysed by pyridoxal phosphate phosphatase PHOSPHO2: 116255618, 116258654.
* Pyridoxamine phosphate => Pyridoxal phosphate. Pyridoxamine phosphate + H2O + Oxygen <=> Pyridoxal phosphate + Ammonia + Hydrogen peroxide (R00277, EC 1.4.3.5). Catalysed by pyridoxamine 5'-phosphate oxidase: 116259968; pyridoxal 5'-phosphate synthase / NAD(P)H-hydrate epimerase: 116259414.
* Pyridoxamine <=> Pyridoxal. Pyridoxamine + H2O + Oxygen <=> Pyridoxal + Ammonia + Hydrogen peroxide (R01710, EC 1.4.3.5). Catalysed by pyridoxamine 5'-phosphate oxidase: 116259968; pyridoxal 5'-phosphate synthase / NAD(P)H-hydrate epimerase: 116259414.
* Pyridoxamine => Pyridoxamine phosphate. ATP + Pyridoxamine <=> ADP + Pyridoxamine phosphate (R02493, EC 2.7.1.35). Catalysed by pyridoxine kinase: 116264849.
* Pyridoxamine phosphate => Pyridoxamine. Pyridoxamine + Orthophosphate <=> Pyridoxamine phosphate + H2O (R02494, EC 3.1.3.74). Catalysed by pyridoxal phosphate phosphatase PHOSPHO2: 116255618, 116258654.

[Modules complete in this genome]
* Pyridoxal phosphate biosynthesis, R5P + glyceraldehyde-3P + glutamine => pyridoxal-P (M00916)
